Organism: Rattus norvegicus (translated from human by orthology)

Regulation collected from pathway and interaction resources:
1. Binding partners, no direction known: A6IM92 [HuRI, IntAct; PMID 25416956, 32296183]; A6K0D5 [HINT, IntAct; PMID 31403225, 33961781]; Cib3 [HuRI, IntAct; PMID 25416956, 32296183]; Clk2 [HuRI, IntAct; PMID 25416956, 32296183]; Elmo1 [HINT, IntAct; PMID 33961781, 25416956, 31515488]; Magoh [HuRI, IntAct; PMID 25416956, 32296183]; Mfap1a [HuRI, IntAct; PMID 25416956, 31515488, 32296183]; Mfap1al1 [HuRI, IntAct; PMID 25416956, 31515488, 32296183]

Target: A6K0D2
Identifier: A6K0D2